Non-phosphorylated Entner-Doudoroff pathway in Aphanizomenon flos-aquae DEX188

Genome GCA_017346855.1 (Cyanobacteriota); 4 of 11 orthologous groups present.

- Gdh, Glucose 1-dehydrogenase (COG1063; EC 1.1.1.47): HEQ12_01115 (QSV65703.1, 318 aa), HEQ12_02260 (QSV65902.1, 340 aa), HEQ12_11420 (QSV67472.1, 348 aa)
  (1) D-glucose + NADP(+) = D-glucono-1,5-lactone + NADPH + H(+). (2) D-glucose + NAD(+) = D-glucono-1,5-lactone + NADH + H(+)
- Gld, Glucose 1-dehydrogenase (COG2303; EC 1.1.5.9): HEQ12_02670 (QSV65974.1, 510 aa)
  a quinone + D-glucose = D-glucono-1,5-lactone + a quinol
- GntF, Gluconate kinase (COG1070; EC 2.7.1.12): HEQ12_00100 (QSV65532.1, 426 aa)
  D-gluconate + ATP = 6-phospho-D-gluconate + ADP + H(+)
- Gad, Gluconate dehydratase (COG4948; EC 4.2.1.39): HEQ12_03360 (QSV66080.1, 350 aa), HEQ12_10600 (QSV67338.1, 1452 aa), HEQ12_11310 (QSV67456.1, 318 aa)
  D-gluconate = 2-dehydro-3-deoxy-D-gluconate + H2O
Not found in this genome: Gnl (COG3386), GntK (COG3265), CutA (COG1529), CutB (COG1319), CutC (COG2080), GckA (COG2379), GarK (COG1929)
